Molybdopterin biosynthesis in Aliarcobacter butzleri RM4018

Genome GCF_000014025.1 (Campylobacterota); 12 of 12 orthologous groups present.

- ModA, ABC-type molybdate transport system, periplasmic component (COG0725): ABU_RS00060 (WP_012011931.1, 248 aa)
- ModB, ABC-type molybdate transport system, permease component (COG4149): ABU_RS00050 (WP_012011929.1, 235 aa)
- ModC, ABC-type molybdate transport system, ATPase component (COG4148): ABU_RS00055 (WP_012011930.1, 133 aa)
- MoaA, GTP 3',8-cyclase MoaA (COG2896; EC 4.1.99.22): ABU_RS01845 (WP_012012201.1, 323 aa)
  GTP + AH2 + S-adenosyl-L-methionine = (8S)-3',8-cyclo-7,8-dihydroguanosine 5'-triphosphate + 5'-deoxyadenosine + L-methionine + A + H(+)
- MoaC, Molybdenum cofactor biosynthesis enzyme MoaC (COG0315; EC 4.6.1.17): ABU_RS11305 (WP_012148102.1, 156 aa)
  (8S)-3',8-cyclo-7,8-dihydroguanosine 5'-triphosphate = cyclic pyranopterin phosphate + diphosphate
- MoaE, Molybdopterin synthase catalytic subunit MoaE (COG0314; EC 2.8.1.12): ABU_RS09515 (WP_012147828.1, 145 aa)
  2 [molybdopterin-synthase sulfur-carrier protein]-C-terminal-Gly-aminoethanethioate + cyclic pyranopterin phosphate + H2O = molybdopterin + 2 [molybdopterin-synthase sulfur-carrier protein]-C-terminal Gly-Gly + 2 H(+)
- MoaD, Molybdopterin synthase sulfur carrier subunit MoaD (COG1977; EC 2.8.1.12): ABU_RS09520 (WP_012147829.1, 73 aa)
  2 [molybdopterin-synthase sulfur-carrier protein]-C-terminal-Gly-aminoethanethioate + cyclic pyranopterin phosphate + H2O = molybdopterin + 2 [molybdopterin-synthase sulfur-carrier protein]-C-terminal Gly-Gly + 2 H(+)
- MobA, Molybdopterin-guanine dinucleotide biosynthesis protein A (COG0746; EC 2.7.7.77): ABU_RS00390 (WP_012011983.1, 200 aa)
  Mo-molybdopterin + GTP + H(+) = Mo-molybdopterin guanine dinucleotide + diphosphate
- MobB, Molybdopterin-guanine dinucleotide biosynthesis adapter protein (COG1763): ABU_RS06090 (WP_012012903.1, 165 aa)
- ThiF, Molybdopterin biosynthesis adenylyltransferase (COG0476; EC 2.7.7.80): ABU_RS11435 (WP_012148118.1, 380 aa)
  [molybdopterin-synthase sulfur-carrier protein]-C-terminal Gly-Gly + ATP + H(+) = [molybdopterin-synthase sulfur-carrier protein]-C-terminal Gly-Gly-AMP + diphosphate
- MoeA, Molybdopterin Mo-transferase (COG0303; EC 2.10.1.1): ABU_RS02675 (WP_012012329.1, 406 aa), ABU_RS07450 (WP_012013141.1, 411 aa)
  adenylyl-molybdopterin + molybdate = Mo-molybdopterin + AMP + H(+)
- MoaB, Molybdopterin adenylyltransferase MoaB/MogA (COG0521; EC 2.7.7.75): ABU_RS05660 (WP_004509318.1, 178 aa)
  molybdopterin + ATP + H(+) = adenylyl-molybdopterin + diphosphate
